Prephenate biosynthesis in Halobacillus aidingensis

Class: Metabolic intermediate biosynthesis. Proteins placed by automatic annotation (unreviewed entries).

Sub-pathway: prephenate from chorismate
Step 1 of 1: chorismate mutase (EC 5.4.99.5). Genes: SAMN05421677_109130 (A0A1H0NND9)
  chorismate = prephenate [RHEA:13897]
